L-threonine degradation via oxydo-reductase pathway in Runella defluvii

Class: Amino-acid degradation. Proteins placed by automatic annotation (unreviewed entries).

Sub-pathway: glycine from L-threonine
Step 2 of 2: glycine C-acetyltransferase (EC 2.3.1.29). Genes: kbl (FHS57_004892, A0A7W6ESV1)
  glycine + acetyl-CoA = (2S)-2-amino-3-oxobutanoate + CoA [RHEA:20736]
